Cofactor and Prosthetic Group Biosynthesis in Kangiella sediminilitoris KCTC 23892
Subsystem of EMBL GEMs Kangiella sediminilitoris KCTC 23892, a genome-scale metabolic model of Kangiella sediminilitoris KCTC 23892. It holds 122 reactions and 103 genes.
The model file names no subsystems; reactions are grouped by the subsystem or pathway that their identifiers have in BiGG, VMH, KEGG or MetaCyc, so a group may be only a fragment of its pathway.

1. 4-amino-4-deoxychorismate synthase (ADCS), EC 2.6.1.85
   Chorismate + L-Glutamine => 4-amino-4-deoxychorismate + L-Glutamate  (cytosol)
   Genes: WP_068990253.1 and WP_083217744.1

2. 4-aminobenzoate synthase (ADCL), EC 4.1.3.38
   4-amino-4-deoxychorismate => 4-Aminobenzoate + H+ + Pyruvate  (cytosol)
   Genes: WP_068990880.1 or WP_068990881.1

3. Dihydropteroate synthase (DHPS2), EC 2.5.1.15
   4-Aminobenzoate + 6-hydroxymethyl-dihydropterin pyrophosphate => Dihydropteroate + Diphosphate  (cytosol)
   Genes: WP_068988618.1

4. Dihydrofolate synthase (DHFS), EC 6.3.2.17
   ATP + Dihydropteroate + L-Glutamate => ADP + 7,8-Dihydrofolate + H+ + Phosphate  (cytosol)
   Genes: WP_083217792.1

5. Dihydrofolate reductase (DHFR), EC 1.5.1.3
   7,8-Dihydrofolate + H+ + Nicotinamide adenine dinucleotide phosphate - reduced <=> Nicotinamide adenine dinucleotide phosphate + 5,6,7,8-Tetrahydrofolate  (cytosol)
   Genes: WP_068988491.1

6. 1-deoxy-D-xylulose 5-phosphate synthase (DXPS), EC 2.2.1.7
   Glyceraldehyde 3-phosphate + H+ + Pyruvate => CO2 + 1-deoxy-D-xylulose 5-phosphate  (cytosol)
   Genes: WP_068993225.1

7. 1-deoxy-D-xylulose reductoisomerase (DXPRIi), EC 1.1.1.267
   1-deoxy-D-xylulose 5-phosphate + H+ + Nicotinamide adenine dinucleotide phosphate - reduced => 2-C-methyl-D-erythritol 4-phosphate + Nicotinamide adenine dinucleotide phosphate  (cytosol)
   Genes: WP_068992398.1

8. 2-C-methyl-D-erythritol 4-phosphate cytidylyltransferase (MEPCT), EC 2.7.7.60
   2-C-methyl-D-erythritol 4-phosphate + CTP + H+ => 4-(cytidine 5'-diphospho)-2-C-methyl-D-erythritol + Diphosphate  (cytosol)
   Genes: WP_068992114.1

9. 4-(cytidine 5'-diphospho)-2-C-methyl-D-erythritol kinase (CDPMEK), EC 2.7.1.148
   4-(cytidine 5'-diphospho)-2-C-methyl-D-erythritol + ATP => 2-phospho-4-(cytidine 5'-diphospho)-2-C-methyl-D-erythritol + ADP + H+  (cytosol)
   Genes: WP_068992839.1

10. 2-C-methyl-D-erythritol 2,4-cyclodiphosphate synthase (MECDPS), EC 4.6.1.12
   2-phospho-4-(cytidine 5'-diphospho)-2-C-methyl-D-erythritol => 2-C-methyl-D-erythritol 2,4-cyclodiphosphate + CMP  (cytosol)
   Genes: WP_068992092.1

11. 2C-methyl-D-erythritol 2,4 cyclodiphosphate dehydratase (MECDPDH2)
   2-C-methyl-D-erythritol 2,4-cyclodiphosphate + Nicotinamide adenine dinucleotide - reduced => 1-hydroxy-2-methyl-2-(E)-butenyl 4-diphosphate + H2O + Nicotinamide adenine dinucleotide  (cytosol)
   Genes: WP_068992241.1

12. 1-hydroxy-2-methyl-2-(E)-butenyl 4-diphosphate reductase (dmpp) (DMPPS), EC 1.17.1.2
   H+ + 1-hydroxy-2-methyl-2-(E)-butenyl 4-diphosphate + Nicotinamide adenine dinucleotide - reduced => Dimethylallyl diphosphate + H2O + Nicotinamide adenine dinucleotide  (cytosol)
   Genes: WP_068991732.1 or WP_068991995.1

13. Dimethylallyltranstransferase (DMATT), EC 2.5.1.1
   Dimethylallyl diphosphate + Isopentenyl diphosphate => Geranyl diphosphate + Diphosphate  (cytosol)
   Genes: WP_068993222.1

14. Geranyltranstransferase (GRTT), EC 2.5.1.10
   Geranyl diphosphate + Isopentenyl diphosphate => Farnesyl diphosphate + Diphosphate  (cytosol)
   Genes: WP_068993222.1

15. Heme O synthase (HEMEOS), EC 2.5.1.-
   Farnesyl diphosphate + H2O + Protoheme => Heme O + Diphosphate  (cytosol)
   Genes: WP_068988653.1

16. Octaprenyl pyrophosphate synthase (OCTDPS), EC 2.5.1.90
   Farnesyl diphosphate + 5 Isopentenyl diphosphate => All-trans-Octaprenyl diphosphate + 5 Diphosphate  (cytosol)
   Genes: WP_068991768.1

17. 1,4-dihydroxy-2-naphthoate octaprenyltransferase (DHNAOT)
   1,4-Dihydroxy-2-naphthoate + All-trans-Octaprenyl diphosphate => 2-Demethylmenaquinone 8 + CO2 + H+ + Diphosphate  (cytosol)

18. S-adenosylmethione:2-demethylmenaquinone methyltransferase (AMMQT8_2)
   2-Demethylmenaquinone 8 + S-Adenosyl-L-methionine => S-Adenosyl-L-homocysteine + H+ + Menaquinone 8  (cytosol)
   Genes: WP_068988812.1

19. L-aspartate oxidase (ASPO4)
   L-Aspartate + Menaquinone 8 => H+ + Iminoaspartate + Menaquinol 8  (cytosol)
   Genes: WP_068992519.1

20. Quinolinate synthase (QULNS), EC 2.5.1.72
   Dihydroxyacetone phosphate + Iminoaspartate => 2 H2O + Phosphate + Quinolinate  (cytosol)
   Genes: WP_068991600.1

21. Nicotinate-nucleotide diphosphorylase (carboxylating) (NNDPR), EC 2.4.2.19
   2 H+ + 5-Phospho-alpha-D-ribose 1-diphosphate + Quinolinate => CO2 + Nicotinate D-ribonucleotide + Diphosphate  (cytosol)
   Genes: WP_068992635.1

22. 1,4-dihydroxy-2-naphthoate octaprenyltransferase (DHNAOT4), EC 2.5.1.74
   1,4-Dihydroxy-2-naphthoate + H+ + All-trans-Octaprenyl diphosphate => 2-Demethylmenaquinol 8 + CO2 + Diphosphate  (cytosol)

23. S-adenosylmethione:2-demthylmenaquinole methyltransferase (menaquinone 8) (AMMQLT8), EC 2.1.1.163
   2-Demethylmenaquinol 8 + S-Adenosyl-L-methionine => S-Adenosyl-L-homocysteine + H+ + Menaquinol 8  (cytosol)
   Genes: WP_068988757.1 or WP_068988812.1

24. Hydroxybenzoate octaprenyltransferase (HBZOPT), EC 2.5.1.39
   4-Hydroxybenzoate + All-trans-Octaprenyl diphosphate => 3-Octaprenyl-4-hydroxybenzoate + Diphosphate  (cytosol)
   Genes: WP_068988322.1

25. Octaprenyl-hydroxybenzoate decarboxylase (OPHBDC), EC 4.1.1.98
   3-Octaprenyl-4-hydroxybenzoate + H+ => 2-Octaprenylphenol + CO2  (cytosol)
   Genes: WP_068994085.1

26. 2-Octaprenylphenol hydroxylase (OPHHX)
   2-Octaprenylphenol + 0.5 O2 => 2-Octaprenyl-6-hydroxyphenol  (cytosol)
   Genes: WP_068988806.1

27. Undecaprenyl diphosphate synthase (UDCPDPS), EC 2.5.1, 2.5.1.31, 2.5.1.
   Farnesyl diphosphate + 8 Isopentenyl diphosphate => 8 Diphosphate + Undecaprenyl diphosphate  (cytosol)
   Genes: WP_068992404.1

28. 1-hydroxy-2-methyl-2-(E)-butenyl 4-diphosphate reductase (ipdp) (IPDPS), EC 1.17.1.2
   H+ + 1-hydroxy-2-methyl-2-(E)-butenyl 4-diphosphate + Nicotinamide adenine dinucleotide - reduced => H2O + Isopentenyl diphosphate + Nicotinamide adenine dinucleotide  (cytosol)
   Genes: WP_068991732.1 or WP_068991995.1

29. Pyridoxine 5'-phosphate synthase (PDX5PS)
   1-deoxy-D-xylulose 5-phosphate + Nicotinamide adenine dinucleotide + O-Phospho-4-hydroxy-L-threonine => CO2 + H+ + 2 H2O + Nicotinamide adenine dinucleotide - reduced + Pyridoxine 5'-phosphate + Phosphate  (cytosol)
   Genes: WP_068992492.1 and WP_068994293.1

30. Pyridoxine 5'-phosphate oxidase (PDX5POi), EC 1.4.3.5
   O2 + Pyridoxine 5'-phosphate => Hydrogen peroxide + Pyridoxal 5'-phosphate  (cytosol)
   Genes: WP_068993153.1

31. D-alanine transaminase (ALATA_D2)
   D-Alanine + Pyridoxal 5'-phosphate => Pyridoxamine 5'-phosphate + Pyruvate  (cytosol)
   Genes: WP_068991296.1 or WP_068993252.1 or (WP_068991296.1 and WP_068993252.1)

32. Pyridoxamine 5'-phosphate oxidase (PYAM5PO), EC 1.4.3.5
   H2O + O2 + Pyridoxamine 5'-phosphate => Hydrogen peroxide + Ammonium + Pyridoxal 5'-phosphate  (cytosol)
   Genes: WP_068993153.1

33. Alanine transaminase (ALATA_L2)
   L-Alanine + Pyridoxal 5'-phosphate => Pyridoxamine 5'-phosphate + Pyruvate  (cytosol)
   Genes: WP_068991296.1 or WP_068993252.1 or (WP_068991296.1 and WP_068993252.1)

34. Thiazole phosphate synthesis (THZPSN)
   ATP + L-Cysteine + 1-deoxy-D-xylulose 5-phosphate + L-Tyrosine => 4-Methyl-5-(2-phosphoethyl)-thiazole + L-Alanine + AMP + CO2 + H+ + H2O + Diphosphate + 4-Hydroxy-benzyl alcohol  (cytosol)
   Genes: WP_068988299.1 or WP_068993231.1

35. Thiamine-phosphate diphosphorylase (TMPPP), EC 2.5.1.3
   2-Methyl-4-amino-5-hydroxymethylpyrimidine diphosphate + 4-Methyl-5-(2-phosphoethyl)-thiazole + H+ => Diphosphate + Thiamin monophosphate  (cytosol)
   Genes: WP_068988301.1

36. Thiamine-phosphate kinase (TMPK), EC 2.7.4.16
   ATP + Thiamin monophosphate => ADP + Thiamine diphosphate  (cytosol)
   Genes: WP_068993231.1

37. Thiamin pyrophosphatase (TDP), EC 3.6.1.15
   H2O + Thiamine diphosphate => H+ + Phosphate + Thiamin monophosphate  (cytosol)
   Genes: WP_068991305.1

38. Gamma-glutamylcysteine synthetase (GLUCYS), EC 6.3.2.2
   ATP + L-Cysteine + L-Glutamate => ADP + Gamma-L-Glutamyl-L-cysteine + H+ + Phosphate  (cytosol)
   Genes: WP_068989824.1

39. Glutathione synthetase (GTHS), EC 6.3.2.3
   ATP + Gamma-L-Glutamyl-L-cysteine + Glycine => ADP + Reduced glutathione + H+ + Phosphate  (cytosol)
   Genes: WP_068993793.1

40. Glutathione oxidoreductase (GTHOr), EC 1.8.1.7
   Oxidized glutathione + H+ + Nicotinamide adenine dinucleotide phosphate - reduced <=> 2 Reduced glutathione + Nicotinamide adenine dinucleotide phosphate  (cytosol)
   Genes: WP_068993973.1

41. Glutamyl-tRNA synthetase (GLUTRS), EC 6.1.1.24
   ATP + L-Glutamate + TRNA (Glu) => AMP + L-Glutamyl-tRNA(Glu) + Diphosphate  (cytosol)
   Genes: WP_068990699.1 or WP_068994545.1

42. Glutamyl-tRNA reductase (GLUTRR), EC 1.2.1.70
   L-Glutamyl-tRNA(Glu) + H+ + Nicotinamide adenine dinucleotide phosphate - reduced => L-Glutamate 1-semialdehyde + Nicotinamide adenine dinucleotide phosphate + TRNA (Glu)  (cytosol)
   Genes: WP_068992830.1

43. Glutamate-1-semialdehyde aminotransferase (G1SAT), EC 5.4.3.8
   L-Glutamate 1-semialdehyde <=> 5-Amino-4-oxopentanoate  (cytosol)
   Genes: WP_068993420.1

44. Porphobilinogen synthase (PPBNGS), EC 4.2.1.24
   2 5-Amino-4-oxopentanoate => H+ + 2 H2O + Porphobilinogen  (cytosol)
   Genes: WP_068994110.1

45. Hydroxymethylbilane synthase (HMBS), EC 4.3.1.8
   H2O + 4 Porphobilinogen => Hydroxymethylbilane + 4 Ammonium  (cytosol)
   Genes: WP_068988355.1

46. Uroporphyrinogen-III synthase (UPP3S), EC 4.2.1.75
   Hydroxymethylbilane => H2O + Uroporphyrinogen III  (cytosol)
   Genes: WP_068988353.1

47. Uroporphyrinogen methyltransferase (UPP3MT), EC 2.1.1.107
   2 S-Adenosyl-L-methionine + Uroporphyrinogen III => 2 S-Adenosyl-L-homocysteine + Dihydrosirohydrochlorin + H+  (cytosol)
   Genes: WP_068988352.1 or WP_068991540.1

48. Sirohydrochlorin dehydrogenase (NAD) (SHCHD2), EC 1.3.1.76
   Dihydrosirohydrochlorin + Nicotinamide adenine dinucleotide => H+ + Nicotinamide adenine dinucleotide - reduced + Sirohydrochlorin  (cytosol)
   Genes: WP_068991540.1

49. Sirohydrochlorin ferrochelatase (SHCHF), EC 4.99.1.4
   Fe2+ + Sirohydrochlorin => 3 H+ + Siroheme  (cytosol)
   Genes: WP_068991540.1

50. Uroporphyrinogen decarboxylase (uroporphyrinogen III) (UPPDC1), EC 4.1.1.37
   4 H+ + Uroporphyrinogen III => 4 CO2 + Coproporphyrinogen III  (cytosol)
   Genes: WP_068988872.1

51. Coproporphyrinogen oxidase (O2 required) (CPPPGO), EC 1.3.3.3
   Coproporphyrinogen III + 2 H+ + O2 => 2 CO2 + 2 H2O + Protoporphyrinogen IX  (cytosol)
   Genes: WP_068994114.1

52. Protoporphyrinogen oxidase (aerobic) (PPPGO), EC 1.3.3.4
   1.5 O2 + Protoporphyrinogen IX => 3 H2O + Protoporphyrin  (cytosol)
   Genes: WP_068992827.1 or WP_068993400.1

53. Ferrochelatase (FCLT), EC 4.99.1.1
   Fe2+ + Protoporphyrin => 2 H+ + Protoheme  (cytosol)
   Genes: WP_068991442.1

54. Oxygen Independent coproporphyrinogen-III oxidase (CPPPGO2), EC 1.3.99.22
   2 S-Adenosyl-L-methionine + Coproporphyrinogen III => 2 CO2 + 2 5'-Deoxyadenosine + 2 L-Methionine + Protoporphyrinogen IX  (cytosol)
   Genes: WP_068993046.1 or WP_068993818.1

55. 5'-deoxyadenosine nuclosidase (5DOAN)
   5'-Deoxyadenosine + H2O => 5'-deoxyribose + Adenine  (cytosol)

56. O-Phospho-4-hydroxy-L-threonine:2-oxoglutarate aminotransferase (OHPBAT), EC 2.6.1.52
   L-Glutamate + 2-Oxo-3-hydroxy-4-phosphobutanoate <=> 2-Oxoglutarate + O-Phospho-4-hydroxy-L-threonine  (cytosol)
   Genes: WP_068992002.1

57. 4-amino-2-methyl-5-phosphomethylpyrimidine synthetase (AMPMS)
   5-amino-1-(5-phospho-D-ribosyl)imidazole + H2O => 4-Amino-2-methyl-5-phosphomethylpyrimidine + 2 Formate + 4 H+  (cytosol)
   Genes: WP_068988293.1

58. Phosphomethylpyrimidine kinase (PMPK), EC 2.7.4.7
   4-Amino-2-methyl-5-phosphomethylpyrimidine + ATP => 2-Methyl-4-amino-5-hydroxymethylpyrimidine diphosphate + ADP  (cytosol)

59. 2-Methyl-4-amino-5-hydroxymethylpyrimidine diphosphatase (2MAHMP)
   2-Methyl-4-amino-5-hydroxymethylpyrimidine diphosphate + H2O => 4-Amino-2-methyl-5-phosphomethylpyrimidine + H+ + Phosphate  (cytosol)
   Genes: WP_068991305.1

60. 4-amino-2-methyl-5-phosphomethylpyrimidine synthetase (AMPMS2)
   5-amino-1-(5-phospho-D-ribosyl)imidazole + H2O + Nicotinamide adenine dinucleotide => 4-Amino-2-methyl-5-phosphomethylpyrimidine + 2 Formate + 3 H+ + Nicotinamide adenine dinucleotide - reduced  (cytosol)
   Genes: WP_068988293.1

61. Aspartate 1-decarboxylase (ASP1DC), EC 4.1.1.15
   L-Aspartate + H+ => Beta-Alanine + CO2  (cytosol)
   Genes: WP_068990940.1

62. Pantothenate synthase (PANTS), EC 6.3.2.1
   Beta-Alanine + ATP + (R)-Pantoate => AMP + H+ + (R)-Pantothenate + Diphosphate  (cytosol)
   Genes: WP_068993499.1

63. Pantothenate kinase (PNTK), EC 2.7.1.33
   ATP + (R)-Pantothenate => D-4'-Phosphopantothenate + ADP + H+  (cytosol)
   Genes: WP_068993367.1

64. Phosphopantothenate-cysteine ligase (PPNCL2), EC 6.3.2.5
   D-4'-Phosphopantothenate + CTP + L-Cysteine => N-((R)-4-Phosphopantothenoyl)-L-cysteine + CMP + H+ + Diphosphate  (cytosol)
   Genes: WP_068988907.1

65. Phosphopantothenoylcysteine decarboxylase (PPCDC), EC 4.1.1.36
   N-((R)-4-Phosphopantothenoyl)-L-cysteine + H+ => CO2 + Pantetheine 4'-phosphate  (cytosol)
   Genes: WP_068988907.1

66. Pantetheine-phosphate adenylyltransferase (PTPATi), EC 2.7.7.3
   ATP + H+ + Pantetheine 4'-phosphate => Dephospho-CoA + Diphosphate  (cytosol)
   Genes: WP_068988881.1

67. Dephospho-CoA kinase (DPCOAK), EC 2.7.1.24
   ATP + Dephospho-CoA => ADP + Coenzyme A + H+  (cytosol)
   Genes: WP_068992641.1

68. L-aspartate oxidase (ASPO3)
   L-Aspartate + Ubiquinone-8 => H+ + Iminoaspartate + Ubiquinol-8  (cytosol)
   Genes: WP_068992519.1

69. L-aspartate oxidase (ASPO5), EC 1.5.99
   L-Aspartate + Fumarate => H+ + Iminoaspartate + Succinate  (cytosol)
   Genes: WP_068992519.1

70. L-aspartate oxidase (ASPO6), EC 1.4.3.16
   L-Aspartate + O2 => H+ + Hydrogen peroxide + Iminoaspartate  (cytosol)
   Genes: WP_068992519.1

71. Biotin synthase (ala-L producing) (BTS2)
   L-Cysteine + Dethiobiotin => L-Alanine + Biotin + 2 H+  (cytosol)
   Genes: WP_068989124.1

72. Biotin synthase (BTS3r), EC 2.8.1.6
   Dethiobiotin + 2 Sulfur <=> Biotin + Hydrogen sulfide  (cytosol)

73. Biotin synthase (BTS4), EC 2.8.1.6
   S-Adenosyl-L-methionine + Dethiobiotin + Sulfur => Biotin + 5'-Deoxyadenosine + H+ + L-Methionine  (cytosol)
   Genes: WP_068989124.1

74. Chorismate pyruvate lyase (CHRPL), EC 4.1.3.40
   Chorismate => 4-Hydroxybenzoate + Pyruvate  (cytosol)
   Genes: WP_068988319.1

75. 3,4-Dihydroxy-2-butanone-4-phosphate synthase (DB4PS), EC 4.1.99.12
   D-Ribulose 5-phosphate => 3,4-dihydroxy-2-butanone 4-phosphate + Formate + H+  (cytosol)
   Genes: WP_068993239.1

76. Riboflavin synthase (RBFSa), EC 2.5.1.78
   4-(1-D-Ribitylamino)-5-aminouracil + 3,4-dihydroxy-2-butanone 4-phosphate => 6,7-Dimethyl-8-(1-D-ribityl)lumazine + 2 H2O + Phosphate  (cytosol)
   Genes: WP_068993236.1

77. Riboflavin synthase (RBFSb), EC 2.5.1.9
   2 6,7-Dimethyl-8-(1-D-ribityl)lumazine => 4-(1-D-Ribitylamino)-5-aminouracil + Riboflavin  (cytosol)
   Genes: WP_068993236.1 or WP_068993242.1

78. Flavin reductase (FLVR), EC 1.5.1.41
   H+ + Nicotinamide adenine dinucleotide phosphate - reduced + Riboflavin => Nicotinamide adenine dinucleotide phosphate + Reduced riboflavin  (cytosol)
   Genes: WP_068994082.1

79. Riboflavin kinase (RBFK), EC 2.7.1.26
   ATP + Riboflavin => ADP + FMN + H+  (cytosol)
   Genes: WP_068991742.1

80. FMN adenylyltransferase (FMNAT), EC 2.7.7.2
   ATP + FMN + H+ => Flavin adenine dinucleotide oxidized + Diphosphate  (cytosol)
   Genes: WP_068991742.1

81. FMN reductase (FMNRx), EC 1.5.1.42
   FMN + H+ + Nicotinamide adenine dinucleotide - reduced => Reduced FMN + Nicotinamide adenine dinucleotide  (cytosol)
   Genes: WP_068994082.1 or WP_083217798.1

82. FMN reductase (FMNRx2), EC 1.5.1.39
   FMN + H+ + Nicotinamide adenine dinucleotide phosphate - reduced => Reduced FMN + Nicotinamide adenine dinucleotide phosphate  (cytosol)
   Genes: WP_068994082.1

83. 1,4-dihydroxy-2-napthoyl-CoA synthase (DHNCOAS)
   H+ + O-Succinylbenzoyl-CoA => 1,4-dihydroxy-2-napthoyl-CoA + H2O  (cytosol)

84. 1,4-dihydroxy-2-napthoyl-CoA thioesterase (DHNCOAT)
   1,4-dihydroxy-2-napthoyl-CoA + H2O => Coenzyme A + 1,4-Dihydroxy-2-naphthoate + H+  (cytosol)
   Genes: WP_068992283.1

85. Erythrose 4-phosphate dehydrogenase (E4PD), EC 1.2.1.72
   D-Erythrose 4-phosphate + H2O + Nicotinamide adenine dinucleotide <=> 4-Phospho-D-erythronate + 2 H+ + Nicotinamide adenine dinucleotide - reduced  (cytosol)
   Genes: WP_068988425.1

86. Erythronate 4-phosphate (4per) dehydrogenase (PERD), EC 1.1.1.290
   4-Phospho-D-erythronate + Nicotinamide adenine dinucleotide <=> H+ + Nicotinamide adenine dinucleotide - reduced + 2-Oxo-3-hydroxy-4-phosphobutanoate  (cytosol)
   Genes: WP_068994391.1

87. FAD reductase (FADRx), EC 1.5.1.45
   Flavin adenine dinucleotide oxidized + H+ + Nicotinamide adenine dinucleotide - reduced => Flavin adenine dinucleotide reduced + Nicotinamide adenine dinucleotide  (cytosol)
   Genes: WP_068994082.1

88. GDP diphosphokinase (GDPDPK), EC 2.7.6.5
   ATP + GDP => AMP + H+ + Guanosine 3',5'-bis(diphosphate)  (cytosol)
   Genes: WP_068988519.1 or WP_068992133.1

89. Guanosine-3',5'-bis(diphosphate) 3'-diphosphatase (PPGPPDP), EC 3.1.7.2
   H2O + Guanosine 3',5'-bis(diphosphate) => GDP + Diphosphate  (cytosol)
   Genes: WP_068988519.1

90. Glutathione hydralase (periplasmic) (GTHRDHpp), EC 3.4.19, 3.4.19.13
   Reduced glutathione + H2O => Cys-Gly + L-Glutamate  (periplasm)
   Genes: WP_068991813.1

91. GTP cyclohydrolase I (GTPCI), EC 3.5.4.16
   GTP + H2O => 2-Amino-4-hydroxy-6-(erythro-1,2,3-trihydroxypropyl)dihydropteridine triphosphate + Formate + H+  (cytosol)
   Genes: WP_068990160.1

92. Dihydroneopterin triphosphate pyrophosphatase (DNTPPA), EC 3.6.1.67
   2-Amino-4-hydroxy-6-(erythro-1,2,3-trihydroxypropyl)dihydropteridine triphosphate + H2O => Dihydroneopterin monophosphate + H+ + Diphosphate  (cytosol)
   Genes: WP_068988481.1 or WP_068990165.1 or WP_068992662.1 or WP_068993055.1

93. Dihydroneopterin monophosphate dephosphorylase (DNMPPA), EC 3.6.1.-
   Dihydroneopterin monophosphate + H2O => Dihydroneopterin + Phosphate  (cytosol)
   Genes: WP_068988481.1 or WP_068990165.1 or WP_068993055.1

94. Dihydroneopterin aldolase reversible (DHNPA2r), EC 4.1.2.25
   Dihydroneopterin <=> 6-hydroxymethyl dihydropterin + Glycolaldehyde  (cytosol)
   Genes: WP_068994303.1

95. 6-hydroxymethyl-dihydropterin pyrophosphokinase (HPPK2), EC 2.7.6.3
   6-hydroxymethyl dihydropterin + ATP => 6-hydroxymethyl-dihydropterin pyrophosphate + AMP + H+  (cytosol)
   Genes: WP_068989034.1 or WP_068993492.1

96. GTP cyclohydrolase II (25drapp) (GTPCII2), EC 3.5.4.25
   GTP + 3 H2O => 2,5-Diamino-6-(ribosylamino)-4-(3H)-pyrimidinone 5'-phosphate + Formate + 2 H+ + Diphosphate  (cytosol)
   Genes: WP_068994544.1

97. Diaminohydroxyphosphoribosylaminopryrimidine deaminase (25drapp) (DHPPDA2), EC 3.5.4.26
   2,5-Diamino-6-(ribosylamino)-4-(3H)-pyrimidinone 5'-phosphate + H+ + H2O => 5-Amino-6-(5'-phosphoribosylamino)uracil + Ammonium  (cytosol)
   Genes: WP_068993246.1

98. 5-amino-6-(5-phosphoribosylamino)uracil reductase (APRAUR), EC 1.1.1.193
   5-Amino-6-(5'-phosphoribosylamino)uracil + H+ + Nicotinamide adenine dinucleotide phosphate - reduced => 5-Amino-6-(5'-phosphoribitylamino)uracil + Nicotinamide adenine dinucleotide phosphate  (cytosol)
   Genes: WP_068993246.1

99. Pyrimidine phosphatase (PMDPHT), EC 3.1.3.-
   5-Amino-6-(5'-phosphoribitylamino)uracil + H2O => 4-(1-D-Ribitylamino)-5-aminouracil + Phosphate  (cytosol)

100. GTP diphosphokinase (GTPDPK), EC 2.7.6.5
   ATP + GTP => AMP + Guanosine 3'-diphosphate 5'-triphosphate + H+  (cytosol)
   Genes: WP_068992133.1

101. Guanosine 3'-diphosphate 5'-triphosphate 3'-diphosphatase (GDPTPDP), EC 3.1.7.2
   Guanosine 3'-diphosphate 5'-triphosphate + H2O => GTP + Diphosphate  (cytosol)
   Genes: WP_068988519.1

102. Guanosine-5'-triphosphate,3'-diphosphate diphosphatase (GTPDPDP), EC 3.6.1.40
   Guanosine 3'-diphosphate 5'-triphosphate + H2O => H+ + Phosphate + Guanosine 3',5'-bis(diphosphate)  (cytosol)
   Genes: WP_068992034.1

103. Hydroxymethylpyrimidine kinase (ATP) (HMPK1), EC 2.7.1.49
   4-Amino-5-hydroxymethyl-2-methylpyrimidine + ATP => 4-Amino-2-methyl-5-phosphomethylpyrimidine + ADP + H+  (cytosol)
   Genes: WP_068990825.1

104. Lipoyl(octanoyl) transferase (LIPOCT)
   H+ + Octanoyl-ACP (n-C8:0ACP) => Acyl carrier protein + Octanoate (protein bound)  (cytosol)
   Genes: WP_068993535.1

105. Lipoate synthase (LIPOS)
   [4Fe-4S] iron-sulfur cluster + 2 S-Adenosyl-L-methionine + H+ + Nicotinamide adenine dinucleotide + Octanoate (protein bound) => [2Fe-2S] iron-sulfur cluster + 2 5'-Deoxyadenosine + 2 Fe2+ + Lipoate (protein bound) + 2 L-Methionine + Nicotinamide adenine dinucleotide - reduced  (cytosol)
   Genes: WP_071890180.1

106. Biotin synthase (BTS5)
   [2Fe-2S] iron-sulfur cluster + S-Adenosyl-L-methionine + Dethiobiotin => [2Fe-1S] desulfurated iron-sulfur cluster + Biotin + 5'-Deoxyadenosine + H+ + L-Methionine  (cytosol)
   Genes: WP_068989124.1

107. ISC [2Fe-2S] regeneration (I2FE2SR)
   [2Fe-1S] desulfurated iron-sulfur cluster + IscS with bound sulfur + IscU scaffold protein => 4 H+ + IscS sulfur acceptor protein + IscU with bound [2Fe-2S] cluster  (cytosol)
   Genes: WP_068990606.1 and WP_068990608.1

108. ISC Cysteine desulfuration (ICYSDS)
   L-Cysteine + IscS sulfur acceptor protein => L-Alanine + IscS with bound sulfur  (cytosol)
   Genes: WP_068990606.1

109. ISC [2Fe-2S] Synthesis II (I2FE2SS2)
   Flavin adenine dinucleotide reduced + 2 Fe2+ + 2 IscS with bound sulfur + IscU with bound [2Fe-2S] cluster => Flavin adenine dinucleotide oxidized + 6 H+ + 2 IscS sulfur acceptor protein + IscU with two bound [2Fe-2S] clusters  (cytosol)
   Genes: WP_068990606.1 and WP_068990608.1 and WP_068994243.1

110. ISC [4Fe-4S] Reduction (I4FE4SR)
   Flavin adenine dinucleotide reduced + 2 H+ + IscU with two bound [2Fe-2S] clusters => Flavin adenine dinucleotide oxidized + IscU with bound [4Fe-4S] cluster  (cytosol)
   Genes: WP_068990608.1

111. ISC [4Fe-4S] Transfer (I4FE4ST)
   4 H+ + IscU with bound [4Fe-4S] cluster => [4Fe-4S] iron-sulfur cluster + IscU scaffold protein  (cytosol)
   Genes: WP_068990608.1 and WP_068990611.1

112. Iron-sulfur cluster damage (peroxide, spontaneous) (FESD1s)
   2 [4Fe-4S] iron-sulfur cluster + 2 H+ + Hydrogen peroxide => 2 [3Fe-4S] damaged iron-sulfur cluster + 2 Fe3+ + 2 H2O  (cytosol)
   Genes: none (spontaneous)

113. Iron-sulfur cluster repair (FESR)
   [3Fe-4S] damaged iron-sulfur cluster + Fe2+ => [4Fe-4S] iron-sulfur cluster  (cytosol)
   Genes: WP_068989326.1

114. Fe(III) reduction (FE3Ri)
   Flavin adenine dinucleotide reduced + 2 Fe3+ => Flavin adenine dinucleotide oxidized + 2 Fe2+ + 2 H+  (cytosol)
   Genes: WP_068994082.1

115. ISC [2Fe-2S] Transfer (I2FE2ST)
   4 H+ + IscU with bound [2Fe-2S] cluster => [2Fe-2S] iron-sulfur cluster + IscU scaffold protein  (cytosol)
   Genes: WP_068990608.1 and WP_068990611.1

116. 3-methyl-2-oxobutanoate hydroxymethyltransferase (MOHMT), EC 2.1.2.11
   3-Methyl-2-oxobutanoate + H2O + 5,10-Methylenetetrahydrofolate => 2-Dehydropantoate + 5,6,7,8-Tetrahydrofolate  (cytosol)
   Genes: WP_068993496.1

117. 2-dehydropantoate 2-reductase (DPR), EC 1.1.1.169
   2-Dehydropantoate + H+ + Nicotinamide adenine dinucleotide phosphate - reduced => Nicotinamide adenine dinucleotide phosphate + (R)-Pantoate  (cytosol)
   Genes: WP_071890104.1

118. NAD diphosphatase (NADDP), EC 3.6.1.9
   H2O + Nicotinamide adenine dinucleotide => AMP + 2 H+ + NMN  (cytosol)
   Genes: WP_068989437.1 or WP_068990828.1

119. Nicotinamide-nucleotide adenylyltransferase (NMNAT), EC 2.7.7.18
   ATP + H+ + NMN => Nicotinamide adenine dinucleotide + Diphosphate  (cytosol)
   Genes: WP_083217836.1

120. NAD kinase (NADK), EC 2.7.1.23
   ATP + Nicotinamide adenine dinucleotide => ADP + H+ + Nicotinamide adenine dinucleotide phosphate  (cytosol)
   Genes: WP_083217747.1

121. NAD synthase (nh3) (NADS1), EC 6.3.1.5
   ATP + Deamino-NAD+ + Ammonium => AMP + H+ + Nicotinamide adenine dinucleotide + Diphosphate  (cytosol)
   Genes: WP_068991348.1

122. Ribosylnicotinamide kinase (RNMK), EC 2.7.1.22
   ATP + N Ribosylnicotinamide C11H15N2O5 => ADP + H+ + NMN  (cytosol)